# RNA biosynthesis > RNA polymerase II-dependent transcription > transcription initiation > TFIIa basal transcription factor heterodimer

Organism: Triticum aestivum
Source: MapMan bin assignment (PLAZA 5.0)

RNA biosynthesis > RNA polymerase II-dependent transcription > transcription initiation > TFIIa basal transcription factor heterodimer > large subunit (9):
LOC123042401, LOC123079478, LOC123108020, LOC123108021, LOC123117189, LOC123118851, LOC123125746, LOC123125747, LOC123180902

RNA biosynthesis > RNA polymerase II-dependent transcription > transcription initiation > TFIIa basal transcription factor heterodimer > small subunit (13):
- LOC123075924 (transcription initiation factor IIA subunit 2-like)
- LOC123063671 (transcription initiation factor IIA subunit 2)
- TraesCS1A03G0056400
- LOC123189843 (uncharacterized LOC123189843)
- TraesCS3A03G1240500
- LOC123066978 (transcription initiation factor IIA subunit 2)
- LOC123072811 (transcription initiation factor IIA subunit 2)
- LOC123080978 (transcription initiation factor IIA subunit 2-like)
- TraesCS2A03G0442400
- LOC123179895 (transcription initiation factor IIA subunit 2)
- TraesCS3B03G1306900
- LOC123080977 (transcription initiation factor IIA subunit 2)
- TraesCS7B03G0937100

Identifier: 15.3.3.1
Parent bin: RNA biosynthesis > RNA polymerase II-dependent transcription > transcription initiation
Child terms with annotated genes: RNA biosynthesis > RNA polymerase II-dependent transcription > transcription initiation > TFIIa basal transcription factor heterodimer > large subunit (9); RNA biosynthesis > RNA polymerase II-dependent transcription > transcription initiation > TFIIa basal transcription factor heterodimer > small subunit (13)
